Organism: Aegilops tauschii

Inferred computationally, by protein orthology, from the curated rice pathway; names of forms and residue numbers follow that pathway's proteins.

Steps, following the curated links (steps without a link are placed after those that make their inputs):

Step 1. Glycine hydroxymethyltransferase II
Equation: 5,10-methylene-THF + Gly + H2O → L-Ser + THF
Location: cytosol
Where:
  5,10-methylene-THF = (6R)-5,10-methylenetetrahydrofolic acid
  Gly = glycine zwitterion
  L-Ser = L-serine zwitterion
  THF = (6S)-5,6,7,8-tetrahydrofolate(2-)
Follows, from another pathway: dihydrofolate reductase

Step 2. Formate--tetrahydrofolate ligase
Equation: THF + ATP + HCOOH → ADP + Pi + 10-formyl-THF
Location: cytosol
Catalyst: LOC109773868, formate-tetrahydrofolate ligase activity (EC 6.3.4.3)
Where:
  HCOOH = formate
  10-formyl-THF = 10-formyltetrahydrofolate(2-)
Follows, from another pathway: Glycine hydroxymethyltransferase
Leads to: step 3

Step 3. an N10-formyl-tetrahydrofolate+L-glutamate+ATP->an N10-formyl-tetrahydrofolate+ADP+phosphate
Equation: an N10-formyl-tetrahydrofolate + L-Glu + ATP → an N10-formyl-tetrahydrofolate + ADP + Pi
Location: cytosol
Catalyst: tetrahydrofolate synthase, tetrahydrofolylpolyglutamate synthase activity (EC 6.3.2.17)
Where:
  L-Glu = L-glutamate(1-)
  tetrahydrofolate synthase = any of LOC109783082, LOC109766555

Step 4. folylpolyglutamate synthetase
Equation: ATP + a tetrahydrofolate polyglutamate + L-Glu → ADP + Pi + a tetrahydrofolate polyglutamate
Location: cytosol
Catalyst: tetrahydrofolate synthase, tetrahydrofolylpolyglutamate synthase activity (EC 6.3.2.17)
Follows, from another pathway: Glycine hydroxymethyltransferase; dihydrofolate reductase

Step 5. a 5,10-methylene-tetrahydrofolate+L-glutamate+ATP->a 5,10-methylene-tetrahydrofolate+phosphate+ADP
Equation: 5,10-methylenetetrahydrofolate(2-) + L-Glu + ATP → 5,10-methylenetetrahydrofolate(2-) + Pi + ADP
Location: cytosol
Catalyst: tetrahydrofolate synthase, tetrahydrofolylpolyglutamate synthase activity (EC 6.3.2.17)
Where:
  5,10-methylenetetrahydrofolate(2-) = (6R)-5,10-methylenetetrahydrofolate(2-)
Follows, from another pathway: Glycine hydroxymethyltransferase

Members (3): LOC109766555, LOC109773868, LOC109783082

Pathway: Folate polyglutamylation I
Plant Reactome R-ATA-1119617; GO: tetrahydrofolylpolyglutamate biosynthetic process (GO:0046901)

Part of: Cofactor biosyntheses